AGORA2 Fenollaria timonensis GD5: Lipopolysaccharide biosynthesis
Organism: Fenollaria timonensis GD5
29 reactions.

1. 3-Deoxy-D-manno-octulosonate synthase, EC 4.1.2.23
   D-Arabinose + Pyruvate => 3-Deoxy-D-manno-2-octulosonate  (cytosol)

2. 3-deoxy-manno-octulosonate cytidylyltransferase, EC 2.7.7.38
   CTP + 3-Deoxy-D-manno-2-octulosonate => CMP-3-deoxy-D-manno-octulosonate + Diphosphate  (cytosol)

3. 3-deoxy-D-manno-octulosonic acid transferase, EC 2.4.99.13
   CMP-3-deoxy-D-manno-octulosonate + KDO-lipid IV(A) <=> CMP + H+ + KDO(2)-lipid IV(A)  (cytosol)

4. Endotoxin Synthesis (lauroyl transferase), EC 2.3.1.-
   Dodecanoyl-ACP (n-C12:0ACP) + KDO(2)-lipid IV(A) => acyl carrier protein + KDO(2)-lipid IV(A) with laurate  (cytosol)

5. Endotoxin Synthesis (myristoyl transferase), EC 2.3.1.-
   KDO(2)-lipid IV(A) with laurate + Myristoyl-ACP (n-C14:0ACP) => acyl carrier protein + KDO(2)-lipid (A)  (cytosol)

6. heptosyltransferase I (LPS core synthesis), EC 2.4.1.-
   ADP-L-glycero-D-manno-heptose + KDO(2)-lipid (A) => ADP + H+ + heptosyl-kdo2-lipidA  (cytosol)

7. heptosyltransferase II (LPS core synthesis), EC 2.4.1.-
   ADP-L-glycero-D-manno-heptose + heptosyl-kdo2-lipidA => ADP + H+ + heptosyl-heptosyl-kdo2-lipidA  (cytosol)

8. LPS heptose kinase I (LPS core synthesis), EC 2.7.1.166
   ATP + heptosyl-heptosyl-kdo2-lipidA => ADP + H+ + phospho-heptosyl-heptosyl-kdo2-lipidA  (cytosol)

9. heptosyltransferase III (LPS core synthesis), EC 2.4.1.-
   ADP-L-glycero-D-manno-heptose + phospho-heptosyl-heptosyl-kdo2-lipidA => ADP + H+ + heptosyl-phospho-heptosyl-heptosyl-kdo2-lipidA  (cytosol)

10. LPS heptose kinase II (LPS core synthesis), EC 2.7.1.167
   ATP + heptosyl-phospho-heptosyl-heptosyl-kdo2-lipidA => ADP + H+ + phospho-heptosyl-phospho-heptosyl-heptosyl-kdo2-lipidA  (cytosol)

11. 3-deoxy-D-manno-octulosonic acid transferase III (LPS core biosynthesis), EC 2.4.99.12
   CMP-3-deoxy-D-manno-octulosonate + phospho-heptosyl-phospho-heptosyl-heptosyl-kdo2-lipidA => CMP + H+ + kdo-phospho-heptosyl-phospho-heptosyl-heptosyl-kdo2-lipidA  (cytosol)

12. rhamnosyltransferase I (LPS core biosynthesis), EC 2.4.1.-
   dTDP-L-rhamnose + kdo-phospho-heptosyl-phospho-heptosyl-heptosyl-kdo2-lipidA => dTDP + H+ + inner core oligosaccharide lipid A (E coli)  (cytosol)

13. glucosyltransferase I (LPS core synthesis), EC 2.4.1.-
   inner core oligosaccharide lipid A (E coli) + UDPglucose => glucosyl-inner core oligosaccharide lipid A + H+ + UDP  (cytosol)

14. galactosyltransferase I (LPS core synthesis), EC 2.4.1.-
   glucosyl-inner core oligosaccharide lipid A + UDPglucose => galactosyl-glucosyl-inner core oligosaccharide lipid A + H+ + UDP  (cytosol)

15. glucosyltransferase II (LPS core synthesis), EC 2.4.1.-
   galactosyl-glucosyl-inner core oligosaccharide lipid A + UDPglucose => glucosyl-galactosyl-glucosyl-inner core oligosaccharide lipid A + H+ + UDP  (cytosol)

16. glucosyltransferase III (LPS core synthesis), EC 2.4.1.-
   glucosyl-galactosyl-glucosyl-inner core oligosaccharide lipid A + UDPglucose => glucosyl-glucosyl-galactosyl-glucosyl-inner core oligosaccharide lipid A + H+ + UDP  (cytosol)

17. heptosyltransferase IV (LPS core synthesis), EC 2.4.1.56
   ADP-L-glycero-D-manno-heptose + glucosyl-glucosyl-galactosyl-glucosyl-inner core oligosaccharide lipid A => ADP + core oligosaccharide lipid A + H+  (cytosol)

18. 3-deoxy-D-manno-octulosonic acid transferase, EC 2.4.99.12
   CMP-3-deoxy-D-manno-octulosonate + 2,3,23-Tetrakis(beta-hydroxymyristoyl)-D-glucosaminyl-1,6-beta-D-glucosamine 1,4-bisphosphate => CMP + H+ + KDO-lipid IV(A)  (cytosol)

19. sedoheptulose 7-phosphate isomerase (reversible), EC 5.3.1.-
   Sedoheptulose 7-phosphate <=> D-Glycero-D-manno-heptose 7-phosphate  (cytosol)

20. D-glycero-D-manno-heptose 7-phosphate kinase, EC 2.7.1.167, 2.7.7.70
   ATP + D-Glycero-D-manno-heptose 7-phosphate => ADP + D-Glycero-D-manno-heptose 1,7-bisphosphate + H+  (cytosol)

21. D-glycero-D-manno-heptose 1,7-bisphosphate phosphatase, EC 3.1.3.82, 3.1.3.83
   D-Glycero-D-manno-heptose 1,7-bisphosphate + H2O => D-Glycero-D-manno-heptose 1-phosphate + phosphate  (cytosol)

22. D-glycero-D-manno-hepose 1-phosphate adenyltransferase, EC 2.7.1.167, 2.7.7.70
   ATP + D-Glycero-D-manno-heptose 1-phosphate + H+ => ADP-D-glycero-D-manno-heptose + Diphosphate  (cytosol)

23. ADP-D-glycero-D-manno-heptose epimerase, EC 5.1.3.20
   ADP-D-glycero-D-manno-heptose => ADP-L-glycero-D-manno-heptose  (cytosol)

24. dTDP-4-dehydrorhamnose reductase, reversible, EC 1.1.1.133
   dTDP-4-dehydro-6-deoxy-L-mannose(2-) + H+ + NADPH <=> dTDP-L-rhamnose + NADP+  (cytosol)

25. UDP-3-O-acetylglucosamine deacetylase, EC 3.5.1.108
   H2O + UDP-3-O-(3-hydroxytetradecanoyl)-N-acetylglucosamine => Acetate + UDP-3-O-(3-hydroxytetradecanoyl)-D-glucosamine  (cytosol)

26. UDP-3-O-(3-hydroxymyristoyl)glucosamine acyltransferase, EC 2.3.1.191
   (R)-3-Hydroxytetradecanoyl-[acyl-carrier protein] + UDP-3-O-(3-hydroxytetradecanoyl)-D-glucosamine => acyl carrier protein + H+ + UDP-2,3-bis(3-hydroxytetradecanoyl)glucosamine  (cytosol)

27. Lipid A disaccaride synthase, EC 2.4.1.182
   2,3-Bis(3-hydroxytetradecanoyl)-beta-D-glucosaminyl 1-phosphate + UDP-2,3-bis(3-hydroxytetradecanoyl)glucosamine => H+ + Lipid A Disaccharide + UDP  (cytosol)

28. Tetraacyldisaccharide 4kinase, EC 2.7.1.130
   ATP + Lipid A Disaccharide => ADP + H+ + 2,3,23-Tetrakis(beta-hydroxymyristoyl)-D-glucosaminyl-1,6-beta-D-glucosamine 1,4-bisphosphate  (cytosol)

29. UDP-sugar hydrolase, EC 3.6.1.45
   H2O + UDP-2,3-bis(3-hydroxytetradecanoyl)glucosamine => 2 H+ + 2,3-Bis(3-hydroxytetradecanoyl)-beta-D-glucosaminyl 1-phosphate + UMP  (cytosol)